Organism: Streptomyces gilvosporeus. Proteins placed by automatic annotation (unreviewed entries).

Other members. Genes: B1H19_04475 (A0A1V0TKR2)

Pathway: alginate biosynthesis (glycan biosynthesis) in Streptomyces gilvosporeus.
